A KEGG organism pathway
Organism: Campylobacter iguaniorum (Prokaryotes > Bacteria > Campylobacterota > Campylobacter)
Genes are placed on KEGG's reference pathway by orthology. The organism may not use every step.

## Interactions and regulation (reference wiring, genes placed by orthology)
* Key: -> activation, -| inhibition, => induced expression, =| repressed expression, --- binding, -+- dissociation, ..> indirect effect, -/- lost interaction, ... state change.
* moaD -> moaE
* thiS -> thiF

## Genes
* iscS (CIG1485E_1591): cysteine desulfurase/aminotransferase (IscS/NifS) [K04487; EC 2.8.1.7]
* mnmA (CIG1485E_0386): tRNA U34 2-thiouridylase [K00566; EC 2.8.1.13]
* CIG1485E_1630: predicted tRNA(5-methylaminomethyl-2-thiouridylate) methyltransferase [K00566; EC 2.8.1.13]
* moaE (CIG1485E_0204): molybdopterin synthase, large subunit [K03635; EC 2.8.1.12]
* moaA (CIG1485E_0233): molybdenum cofactor biosynthesis protein A [K03639; EC 4.1.99.22]
* moaD (CIG1485E_0205): molybdopterin synthase, small subunit [K03636]
* moaC (CIG1485E_0155): molybdenum cofactor biosynthesis protein C [K03637; EC 4.6.1.17]
* mogA (CIG1485E_0841): molybdopterin adenylyltransferase [K03831; EC 2.7.7.75]
* thiS (CIG1485E_0476): thiamin biosynthesis protein [K03154]
* thiF (CIG1485E_0484): ThiS adenylyltransferase [K03148; EC 2.7.7.73]

This pathway is Sulfur relay system - Campylobacter iguaniorum.
KEGG pathway caj04122
Class: Genetic Information Processing > Folding, sorting and degradation
